EMBL GEMs Agromyces subbeticus DSM 16689: Aromatic Compounds Degradation, B Ketoadipate pathway
Organism: Agromyces subbeticus DSM 16689
7 reactions and 4 genes.
The model file names no subsystems; reactions are grouped by the subsystem or pathway that their identifiers have in BiGG, VMH, KEGG or MetaCyc, so a group may be only a fragment of its pathway.

- H+ + NADH + O2 + Benzoate → NAD+ + Cis-1,2-Dihydroxycyclohexa-3,5-diene-1-carboxylate in the cytosol. Benzoate 1,2-dioxygenase (EC 1.14.12.10), no gene assigned.
- NAD+ + Cis-1,2-Dihydroxycyclohexa-3,5-diene-1-carboxylate → CO2 + NADH + Catechol in the cytosol. 1,2-dihydrodihydroxybenzoate dehydrogenase (EC 1.3.1.25), encoded by WP_022892139.1.
- O2 + Catechol → 2 H+ + Cis,cis-Muconate in the cytosol. Catechol 1,2-dioxygenase; (EC 1.13.11.1), no gene assigned.
- H+ + Cis,cis-Muconate ⇌ Mucolactone in the cytosol. Muconate cycloisomerase (EC 5.5.1.1), encoded by WP_022894409.1.
- Mucolactone ⇌ 5-Oxo-4,5-dihydrofuran-2-acetate in the cytosol. Mucolactone isomerase (EC 5.3.3.4), no gene assigned.
- H2O + 5-Oxo-4,5-dihydrofuran-2-acetate → H+ + 3-Oxoadipate in the cytosol. 3-oxoadipate enol-lactone hydrolase (EC 3.1.1.24), encoded by WP_084512213.1 or WP_084512613.1.
- Succinyl-CoA + 3-Oxoadipate → 3-Oxoadipyl-CoA + Succinate in the cytosol. 3-oxoadipate CoA-transferase (EC 2.8.3.6), no gene assigned.

Genes: WP_022892139.1, WP_022894409.1, WP_084512213.1, WP_084512613.1